# Nitrogen metabolism - Blautia pseudococcoides
KEGG pathway byl00910
Organism: Blautia pseudococcoides (Prokaryotes > Bacteria > Clostridia > Blautia)
The steps and any description are KEGG's general ones. This genome's genes are matched to them by orthology.
Class: Metabolism > Energy metabolism

The biological process of the nitrogen cycle is a complex interplay among different microorganisms catalyzing different reactions, where nitrogen is found in various oxidation states ranging from +5 in nitrate to -3 in ammonia. The core nitrogen cycle involves four reduction pathways and two oxidation pathways. Nitrogen fixation is the process of reducing atmospheric molecular nitrogen to ammonia, a biologically useful reduced form incorporated into amino acids and other vital compounds. The ability of fixing atmospheric nitrogen by the nitrogenase enzyme complex is present in restricted prokaryotes (diazotrophs). The other reduction pathways are assimilatory nitrate reduction and dissimilatory nitrate reduction both for conversion to ammonia, and denitrification. Denitrification is a respiration in which nitrate or nitrite is reduced as a terminal electron acceptor under low oxygen or anoxic conditions, producing gaseous nitrogen compounds (N2, NO and N2O) to the atmosphere. The two oxidation pathways are nitrification and anaerobic ammonium oxidation (anammox). Nitrification is the oxidation of ammonia (NH3) with oxygen into nitrite followed by the oxidation of nitrite into nitrate. The first step is performed by ammonia-oxidizing microorganisms (e.g., Nitrosomonas and Nitrosococcus) and the second step by nitrite-oxidizing microorganisms (e.g., Nitrobacter). Anammox is a biochemical process of oxidizing ammonium (NH4+) into dinitrogen gas (N2) using nitrite as an electron acceptor. It occurs in the anammoxosome, a membrane bound compartment inside the cytoplasm, of anammox bacteria (e.g., Planctomycetes).

## Reactions
- Carbamoyl phosphate => Carbamate. ATP + Carbamate <=> ADP + Carbamoyl phosphate (R01395, EC 2.7.2.2). Catalysed by carbamate kinase: A4V09_02580, A4V09_12470.
- Ammonia => L-Glutamine. ATP + L-Glutamate + Ammonia <=> ADP + Orthophosphate + L-Glutamine (R00253, EC 6.3.1.2). Catalysed by glutamine synthetase: A4V09_15430, A4V09_20050, A4V09_20150, A4V09_21605.
- L-Glutamate <=> Ammonia. L-Glutamate + NAD+ + H2O <=> 2-Oxoglutarate + Ammonia + NADH + H+ (R00243, EC 1.4.1.3). Catalysed by glutamate dehydrogenase (NAD(P)+): A4V09_12840.
- L-Glutamate <=> Ammonia. L-Glutamate + NADP+ + H2O <=> 2-Oxoglutarate + Ammonia + NADPH + H+ (R00248, EC 1.4.1.13, 1.4.1.3, 1.4.1.4). Catalysed by glutamate dehydrogenase (NAD(P)+): A4V09_12840; glutamate dehydrogenase (NADP+): A4V09_12605; glutamate synthase (NADPH) large chain: A4V09_20070; glutamate synthase (NADPH) small chain: A4V09_07710, A4V09_20075.
- L-Glutamine => L-Glutamate. 2 L-Glutamate + NADP+ <=> L-Glutamine + 2-Oxoglutarate + NADPH + H+ (R00114, EC 1.4.1.13). Catalysed by glutamate synthase (NADPH) large chain: A4V09_20070; glutamate synthase (NADPH) small chain: A4V09_07710, A4V09_20075.
- Hydroxylamine => Ammonia. Ammonia + NAD+ + H2O <=> Hydroxylamine + NADH + H+ (R00143, EC 1.7.99.1). Catalysed by hydroxylamine reductase: A4V09_17515.
- 2-Nitropropane => Nitrite. Ethylnitronate + Oxygen + Reduced FMN <=> Acetaldehyde + Nitrite + FMN + H2O (R00025, EC 1.13.12.16). Catalysed by nitronate monooxygenase: A4V09_03550.
